Target: G6PC2
Organism: Homo sapiens
Evidence: text mining, prediction, high-throughput screens or automatic expansion of pathway diagrams; not curated as such by hand
Identifier: Q9NQR9
Protein name: Glucose-6-phosphatase 2

Text-mined or predicted regulation:
1. FOXA1 (Hepatocyte nuclear factor 3-alpha) induces transcription of G6PC2 [GEREDB; PMID 11246869]
2. GATA3 (Trans-acting T-cell-specific transcription factor GATA-3) induces transcription of G6PC2 [ExTRI; PMID 20053773]
3. MYOD1 (Myoblast determination protein 1) induces transcription of G6PC2 [ExTRI; PMID 20053773]
4. PITX2 (Pituitary homeobox 2) induces transcription of G6PC2 [ExTRI; PMID 20622168]
5. Transcription factors without a cited paper, each regulates transcription of G6PC2: USF2 [RegNetwork, TRED, DoRothEA confidence D]